Organism: Proteus myxofaciens ATCC 19692. Proteins placed by automatic annotation (unreviewed entries).

Sub-pathway: XMP from xanthine
Step 1 of 1: xanthine phosphoribosyltransferase (EC 2.4.2.22); hypoxanthine phosphoribosyltransferase (EC 2.4.2.8). Genes: gpt (M983_2496, A0A198FJU5)
  XMP + diphosphate = xanthine + 5-phospho-alpha-D-ribose 1-diphosphate [RHEA:10800]
  IMP + diphosphate = hypoxanthine + 5-phospho-alpha-D-ribose 1-diphosphate [RHEA:17973]
  GMP + diphosphate = guanine + 5-phospho-alpha-D-ribose 1-diphosphate [RHEA:25424]

Pathway: XMP biosynthesis via salvage pathway (purine metabolism) in Proteus myxofaciens ATCC 19692.
